UDP-N-acetyl-alpha-D-glucosamine biosynthesis in Pelotomaculum propionicicum

Class: Nucleotide-sugar biosynthesis. Proteins placed by automatic annotation (unreviewed entries).

Sub-pathway: UDP-N-acetyl-alpha-D-glucosamine from N-acetyl-alpha-D-glucosamine 1-phosphate
Step 1 of 1: UDP-N-acetylglucosamine diphosphorylase (EC 2.7.7.23); glucosamine-1-phosphate N-acetyltransferase (EC 2.3.1.157). Genes: glmU (Pmgp_01139, A0A4Y7RTB9)
  N-acetyl-alpha-D-glucosamine 1-phosphate + UTP + H(+) = UDP-N-acetyl-alpha-D-glucosamine + diphosphate [RHEA:13509]
  alpha-D-glucosamine 1-phosphate + acetyl-CoA = N-acetyl-alpha-D-glucosamine 1-phosphate + CoA + H(+) [RHEA:13725]
